Organism: Nostoc punctiforme PCC 73102 ATCC 29133, genome GCF_000020025.1 (Cyanobacteriota); 11 of 11 orthologous groups of one pathway present.

- MurA, UDP-N-acetylglucosamine enolpyruvyl transferase (COG0766; EC 2.5.1.7): NPUN_RS28945 (WP_083782447.1, 455 aa)
  phosphoenolpyruvate + UDP-N-acetyl-alpha-D-glucosamine = UDP-N-acetyl-3-O-(1-carboxyvinyl)-alpha-D-glucosamine + phosphate
- MurB, UDP-N-acetylmuramate dehydrogenase (COG0812; 1.3.1.98): NPUN_RS02295 (WP_012407252.1, 332 aa)
  UDP-N-acetyl-alpha-D-muramate + NADP(+) = UDP-N-acetyl-3-O-(1-carboxyvinyl)-alpha-D-glucosamine + NADPH + H(+)
- MurC, UDP-N-acetylmuramate-alanine ligase (COG0773; EC 6.3.2.8): NPUN_RS02290 (WP_012407251.1, 481 aa)
  UDP-N-acetyl-alpha-D-muramate + L-alanine + ATP = UDP-N-acetyl-alpha-D-muramoyl-L-alanine + ADP + phosphate + H(+)
- MurD, UDP-N-acetylmuramoylalanine-D-glutamate ligase (COG0771; EC 6.3.2.9): NPUN_RS20235 (WP_012410355.1, 499 aa)
  UDP-N-acetyl-alpha-D-muramoyl-L-alanine + D-glutamate + ATP = UDP-N-acetyl-alpha-D-muramoyl-L-alanyl-D-glutamate + ADP + phosphate + H(+)
- MurE, UDP-N-acetylmuramyl tripeptide synthase (COG0769; EC 6.3.2.13): NPUN_RS12480 (WP_012409041.1, 500 aa), NPUN_RS17995 (WP_012409929.1, 445 aa), NPUN_RS29485 (WP_012412064.1, 901 aa)
  UDP-N-acetyl-alpha-D-muramoyl-L-alanyl-D-glutamate + meso-2,6-diaminopimelate + ATP = UDP-N-acetyl-alpha-D-muramoyl-L-alanyl-gamma-D-glutamyl-meso-2,6-diaminopimelate + ADP + phosphate + H(+)
- MurF, UDP-N-acetylmuramyl pentapeptide synthase (COG0770; EC 6.3.2.10): NPUN_RS21130 (WP_012410529.1, 451 aa)
  UDP-N-acetyl-alpha-D-muramoyl-L-alanyl-gamma-D-glutamyl-L-lysine + D-alanyl-D-alanine + ATP = UDP-N-acetyl-alpha-D-muramoyl-L-alanyl-gamma-D-glutamyl-L-lysyl-D-alanyl-D-alanine + ADP + phosphate + H(+)
- Rfe, UDP-N-acetylmuramyl pentapeptide phosphotransferase/UDP-N-acetylglucosamine-1-phosphate transferase (COG0472; EC 2.7.8.13): NPUN_RS06260 (WP_012407974.1, 360 aa), NPUN_RS19905 (WP_012410289.1, 363 aa)
  UDP-N-acetyl-alpha-D-muramoyl-L-alanyl-gamma-D-glutamyl-L-lysyl-D-alanyl-D-alanine + di-trans,octa-cis-undecaprenyl phosphate = Mur2Ac(oyl-L-Ala-gamma-D-Glu-L-Lys-D-Ala-D-Ala)-di-trans,octa-cis-undecaprenyl diphosphate + UMP
- MurG, UDP-N-acetylglucosamine:LPS N-acetylglucosamine transferase (COG0707; EC 2.4.1.227): NPUN_RS12105 (WP_012408970.1, 357 aa)
  Mur2Ac(oyl-L-Ala-gamma-D-Glu-L-Lys-D-Ala-D-Ala)-di-trans,octa-cis-undecaprenyl diphosphate + UDP-N-acetyl-alpha-D-glucosamine = beta-D-GlcNAc-(1->4)-Mur2Ac(oyl-L-Ala-gamma-D-Glu-L-Lys-D-Ala-D-Ala)-di-trans,octa-cis-undecaprenyl diphosphate + UDP + H(+)
- MurI, Glutamate racemase (COG0796; EC 5.1.1.3): NPUN_RS09360 (WP_012408522.1, 288 aa)
  L-glutamate = D-glutamate
- DdlA, D-alanine-D-alanine ligase (COG1181; EC 6.3.2.4): NPUN_RS09225 (WP_012408497.1, 636 aa), NPUN_RS11860 (WP_012408923.1, 336 aa), NPUN_RS28315 (WP_012411846.1, 348 aa), NPUN_RS29485 (WP_012412064.1, 901 aa), NPUN_RS33730 (WP_012412817.1, 366 aa)
  2 D-alanine + ATP = D-alanyl-D-alanine + ADP + phosphate + H(+)
- Alr, Alanine racemase (COG0787; EC 5.1.1.1): NPUN_RS28495 (WP_012411879.1, 395 aa)
  L-alanine = D-alanine

Pathway or system: Mureine biosynthesis.
